Pathway: Fructose and mannose metabolism - Candidatus Viadribacter manganicus
KEGG pathway cbot00051
Organism: Candidatus Viadribacter manganicus (Prokaryotes > Bacteria > Alphaproteobacteria > Viadribacter)
Genes are placed on KEGG's reference pathway by orthology. The organism may not use every step.
Class: Metabolism > Carbohydrate metabolism

[GDP-Man biosynthesis, Fru-6P => GDP-Man (module M01000, complete in this genome)]
1. D-Fructose 6-phosphate <=> D-Mannose 6-phosphate. D-Mannose 6-phosphate <=> D-Fructose 6-phosphate (R00772, EC 5.3.1.8). Catalysed by mannose-1-phosphate guanylyltransferase / mannose-6-phosphate isomerase: ATE48_13215.
2. D-Mannose 6-phosphate <=> D-Mannose 1-phosphate (R01818, EC 5.4.2.8). Catalysed by phosphomannomutase / phosphoglucomutase: ATE48_13455.
3. D-Mannose 1-phosphate => GDP-mannose. GTP + D-Mannose 1-phosphate <=> Diphosphate + GDP-mannose (R00885, EC 2.7.7.13). Catalysed by mannose-1-phosphate guanylyltransferase / mannose-6-phosphate isomerase: ATE48_13215.

[GDP-L-Fuc biosynthesis, GDP-Man => GDP-L-Fuc (module M01016, complete in this genome)]
1. GDP-mannose => GDP-4-dehydro-6-deoxy-D-mannose. GDP-mannose <=> GDP-4-dehydro-6-deoxy-D-mannose + H2O (R00888, EC 4.2.1.47). Catalysed by GDPmannose 4,6-dehydratase: ATE48_13285.
2. GDP-4-dehydro-6-deoxy-D-mannose => GDP-L-fucose. GDP-L-fucose + NADP+ <=> GDP-4-dehydro-6-deoxy-D-mannose + NADPH + H+ (R05692, EC 1.1.1.271). Catalysed by GDP-L-fucose synthase: ATE48_13270.

[Further reactions]
* D-Fructose => D-Fructose 6-phosphate. ATP + D-Fructose <=> ADP + D-Fructose 6-phosphate (R00760, EC 2.7.1.4). Catalysed by fructokinase: ATE48_17820.
* D-Fructose 1,6-bisphosphate => D-Fructose 6-phosphate. D-Fructose 1,6-bisphosphate + H2O <=> D-Fructose 6-phosphate + Orthophosphate (R00762, EC 3.1.3.11). Catalysed by fructose-1,6-bisphosphatase II / sedoheptulose-1,7-bisphosphatase: glpX (ATE48_01000), glpX (ATE48_14525).
* D-Fructose 1,6-bisphosphate <=> D-Glyceraldehyde 3-phosphate. D-Fructose 1,6-bisphosphate <=> Glycerone phosphate + D-Glyceraldehyde 3-phosphate (R01068, EC 4.1.2.13). Catalysed by fructose-bisphosphate aldolase, class I: ATE48_06360.
* D-Glyceraldehyde 3-phosphate <=> Glycerone phosphate (R01015, EC 5.3.1.1). Catalysed by triosephosphate isomerase (TIM): ATE48_00655.
* D-Fructose 1-phosphate <=> Glycerone phosphate + D-Glyceraldehyde (R02568, EC 4.1.2.13). Catalysed by fructose-bisphosphate aldolase, class I: ATE48_06360.
* D-Mannose => D-Mannose 6-phosphate. Protein N(pi)-phospho-L-histidine + D-Mannose <=> Protein histidine + D-Mannose 6-phosphate (R02630, EC 2.7.1.191). Catalysed by mannose PTS system EIIA component: ATE48_12255.

[Modules complete in this genome]
* GDP-L-Fuc biosynthesis, GDP-Man => GDP-L-Fuc (M01016)
* GDP-Man biosynthesis, Fru-6P => GDP-Man (M01000)
